A KEGG organism pathway
Organism: Monodelphis domestica (gray short-tailed opossum) (Eukaryotes > Animals > Mammals > Didelphimorphia)
Derived from the reference map by orthology, which does not show that the pathway is active here.

## Reaction sequence 1
Step 1: L-Glutamate => 4-Aminobutanoate. L-Glutamate <=> 4-Aminobutanoate + CO2 (R00261, EC 4.1.1.15). Catalysed by glutamate decarboxylase: GAD1 (100017915), 100024319, GAD2 (100019319).
Step 2: 4-Aminobutanoate <=> Succinate semialdehyde. 4-Aminobutanoate + 2-Oxoglutarate <=> Succinate semialdehyde + L-Glutamate (R01648, EC 2.6.1.19). Catalysed by 4-aminobutyrate aminotransferase / (S)-3-amino-2-methylpropionate transaminase: ABAT (100026169).
Step 3: Succinate semialdehyde => Succinate. Succinate semialdehyde + NAD+ + H2O <=> Succinate + NADH + H+ (R00713, EC 1.2.1.24). Catalysed by succinate-semialdehyde dehydrogenase: ALDH5A1 (100024272).

## Further reactions
L-Glutamate <=> Ammonia + 2-Oxoglutarate. L-Glutamate + NAD+ + H2O <=> 2-Oxoglutarate + Ammonia + NADH + H+ (R00243, EC 1.4.1.3). Catalysed by glutamate dehydrogenase (NAD(P)+): 103101311, GLUD1 (100020220).
L-Glutamate <=> Ammonia + 2-Oxoglutarate. L-Glutamate + NADP+ + H2O <=> 2-Oxoglutarate + Ammonia + NADPH + H+ (R00248, EC 1.4.1.3). Catalysed by glutamate dehydrogenase (NAD(P)+): 103101311, GLUD1.
L-Glutamate => L-Glutamine. ATP + L-Glutamate + Ammonia <=> ADP + Orthophosphate + L-Glutamine (R00253, EC 6.3.1.2). Catalysed by glutamine synthetase: GLUL (100017907).
L-Glutamine => Ammonia + L-Glutamate. L-Glutamine + H2O <=> L-Glutamate + Ammonia (R00256, EC 3.5.1.2, 6.3.5.5). Catalysed by glutaminase: GLS2 (100024307), GLS (100021586); carbamoyl-phosphate synthase / aspartate carbamoyltransferase / dihydroorotase: CAD (100026061).
Ammonia => Carbamoyl phosphate. 2 ATP + Ammonia + CO2 + H2O <=> 2 ADP + Orthophosphate + Carbamoyl phosphate (R00149, EC 6.3.4.16). Catalysed by carbamoyl-phosphate synthase (ammonia): CPS1 (100015090).
L-Glutamine => Carbamoyl phosphate. 2 ATP + L-Glutamine + HCO3- + H2O <=> 2 ADP + Orthophosphate + L-Glutamate + Carbamoyl phosphate (R00575, EC 6.3.5.5). Catalysed by carbamoyl-phosphate synthase / aspartate carbamoyltransferase / dihydroorotase: CAD.
2-Oxoglutaramate => 2-Oxoglutarate. 2-Oxoglutaramate + H2O <=> 2-Oxoglutarate + Ammonia (R00269, EC 3.5.1.3). Catalysed by omega-amidase: NIT2 (100017224).
L-Glutamine => D-Glucosamine 6-phosphate. L-Glutamine + D-Fructose 6-phosphate <=> L-Glutamate + D-Glucosamine 6-phosphate (R00768, EC 2.6.1.16). Catalysed by glutamine---fructose-6-phosphate transaminase (isomerizing): GFPT1 (100032751), GFPT2 (100032060).
L-Glutamine => 5-Phosphoribosylamine. 5-Phosphoribosylamine + Diphosphate + L-Glutamate <=> L-Glutamine + 5-Phospho-alpha-D-ribose 1-diphosphate + H2O (R01072, EC 2.4.2.14). Catalysed by amidophosphoribosyltransferase: PPAT (107649340).
(S)-1-Pyrroline-5-carboxylate <=> L-Glutamate. (S)-1-Pyrroline-5-carboxylate + NAD+ + 2 H2O <=> L-Glutamate + NADH + H+ (R00707, EC 1.2.1.88). Catalysed by 1-pyrroline-5-carboxylate dehydrogenase: ALDH4A1 (100619338).
(S)-1-Pyrroline-5-carboxylate <=> L-Glutamate. (S)-1-Pyrroline-5-carboxylate + NADP+ + 2 H2O <=> L-Glutamate + NADPH + H+ (R00708, EC 1.2.1.88). Catalysed by 1-pyrroline-5-carboxylate dehydrogenase: ALDH4A1.
Citrate => beta-Citryl-L-glutamate. ATP + Citrate + L-Glutamate <=> ADP + Orthophosphate + beta-Citryl-L-glutamate (R10677, EC 6.3.1.17). Catalysed by beta-citrylglutamate/N-acetylaspartylglutamate synthase: RIMKLB (100013787).
L-Alanine <=> Pyruvate. L-Alanine + 2-Oxoglutarate <=> Pyruvate + L-Glutamate (R00258, EC 2.6.1.2). Catalysed by alanine transaminase: GPT (100019438), GPT2 (100012906).
L-Alanine => Pyruvate. L-Alanine + Glyoxylate <=> Pyruvate + Glycine (R00369, EC 2.6.1.44). Catalysed by alanine-glyoxylate transaminase / (R)-3-amino-2-methylpropionate-pyruvate transaminase: AGXT2 (100020759); alanine-glyoxylate transaminase / serine-glyoxylate transaminase / serine-pyruvate transaminase: AGXT (100616909).
2-Oxosuccinamate => Oxaloacetate. 2-Oxosuccinamate + H2O <=> Oxaloacetate + Ammonia (R00348, EC 3.5.1.3). Catalysed by omega-amidase: NIT2.
L-Aspartate <=> Oxaloacetate. L-Aspartate + 2-Oxoglutarate <=> Oxaloacetate + L-Glutamate (R00355, EC 2.6.1.1). Catalysed by aspartate aminotransferase, cytoplasmic: GOT1 (100020894), GOT1L1 (100032942); aspartate aminotransferase, mitochondrial: GOT2 (100024896).
L-Aspartate => Oxaloacetate. L-Aspartate + H2O + Oxygen <=> Oxaloacetate + Ammonia + Hydrogen peroxide (R00357, EC 1.4.3.2). Catalysed by L-amino-acid oxidase: 100032718, 100010068, IL4I1 (103099142).
D-Aspartate => Oxaloacetate. D-Aspartate + H2O + Oxygen <=> Oxaloacetate + Ammonia + Hydrogen peroxide (R00359, EC 1.4.3.1). Catalysed by D-aspartate oxidase: DDO (100029260).
L-Asparagine => L-Aspartate. L-Asparagine + H2O <=> L-Aspartate + Ammonia (R00485, EC 3.5.1.1). Catalysed by L-asparaginase / beta-aspartyl-peptidase: ASRGL1 (100011584).
L-Aspartate => N-Acetyl-L-aspartate. Acetyl-CoA + L-Aspartate <=> CoA + N-Acetyl-L-aspartate (R00487, EC 2.3.1.17). Catalysed by aspartate N-acetyltransferase: ASPNAT (100015872).
N-Acetyl-L-aspartate => L-Aspartate. N-Acetyl-L-aspartate + H2O <=> Acetate + L-Aspartate (R00488, EC 3.5.1.15). Catalysed by aspartoacylase: ASPA (100032140).
L-Aspartate => N6-(1,2-Dicarboxyethyl)-AMP. GTP + IMP + L-Aspartate <=> GDP + Orthophosphate + N6-(1,2-Dicarboxyethyl)-AMP (R01135, EC 6.3.4.4). Catalysed by adenylosuccinate synthase: ADSS1 (100016321), ADSS2 (100027228).
N6-(1,2-Dicarboxyethyl)-AMP => Fumarate. N6-(1,2-Dicarboxyethyl)-AMP <=> Fumarate + AMP (R01083, EC 4.3.2.2). Catalysed by adenylosuccinate lyase: ADSL (100027748).
L-Aspartate => N-Carbamoyl-L-aspartate. Carbamoyl phosphate + L-Aspartate <=> Orthophosphate + N-Carbamoyl-L-aspartate (R01397, EC 2.1.3.2). Catalysed by carbamoyl-phosphate synthase / aspartate carbamoyltransferase / dihydroorotase: CAD.
L-Aspartate => N-(L-Arginino)succinate. ATP + L-Citrulline + L-Aspartate <=> AMP + Diphosphate + N-(L-Arginino)succinate (R01954, EC 6.3.4.5). Catalysed by argininosuccinate synthase: ASS1 (100013289).
N-(L-Arginino)succinate => Fumarate. N-(L-Arginino)succinate <=> Fumarate + L-Arginine (R01086, EC 4.3.2.1). Catalysed by argininosuccinate lyase: ASL (100010118).
N-Acetyl-L-aspartate => N-Acetylaspartylglutamate. ATP + N-Acetyl-L-aspartate + L-Glutamate <=> ADP + Orthophosphate + N-Acetylaspartylglutamate (R10678, EC 6.3.2.41, 6.3.2.42). Catalysed by beta-citrylglutamate/N-acetylaspartylglutamate synthase: RIMKLB; N-acetylaspartylglutamate/N-acetylaspartylglutamylglutamate synthase: RIMKLA (100026482).
N-Acetylaspartylglutamate => N-Acetyl-L-aspartate. N-Acetylaspartylglutamate + H2O <=> N-Acetyl-L-aspartate + L-Glutamate (R10687, EC 3.4.17.21). Catalysed by glutamate carboxypeptidase II (folate hydrolase 1): FOLH1B (100009990).
N-Acetylaspartylglutamate => N-Acetylaspartylglutamylglutamate. ATP + N-Acetylaspartylglutamate + L-Glutamate <=> ADP + Orthophosphate + N-Acetylaspartylglutamylglutamate (R10693, EC 6.3.2.42). Catalysed by N-acetylaspartylglutamate/N-acetylaspartylglutamylglutamate synthase: RIMKLA.
N-Acetylaspartylglutamylglutamate => N-Acetylaspartylglutamate. N-Acetylaspartylglutamylglutamate + H2O <=> N-Acetylaspartylglutamate + L-Glutamate (R10688, EC 3.4.17.21). Catalysed by glutamate carboxypeptidase II (folate hydrolase 1): FOLH1B.

This pathway is Alanine, aspartate and glutamate metabolism - Monodelphis domestica (gray short-tailed opossum).
KEGG pathway mdo00250
Class: Metabolism > Amino acid metabolism

## Modules complete in this genome
GABA (gamma-Aminobutyrate) shunt (M00027)
